Lysine metabolism in Algoriphagus hitonicola DSM 19315
Subsystem of EMBL GEMs Algoriphagus hitonicola DSM 19315, a genome-scale metabolic model of Algoriphagus hitonicola DSM 19315. It holds 16 reactions and 10 genes.
The model file names no subsystems; reactions are grouped by the subsystem or pathway that their identifiers have in BiGG, VMH, KEGG or MetaCyc, so a group may be only a fragment of its pathway.

1. Lysine oxygenase (LYSMO), EC 1.13.12.2
   L-Lysine + O2 => CO2 + H+ + H2O + 5-Aminopentanamide  (cytosol)
   Genes: WP_092791367.1

2. APENTAMAH, EC 3.5.1.30
   H2O + 5-Aminopentanamide => 5-Aminopentanoate + Ammonia  (cytosol)
   Genes: WP_092792166.1

3. 5-aminopentanoate:2-oxoglutarate aminotransferase (APTNAT), EC 2.6.1.48
   2-Oxoglutarate + 5-Aminopentanoate <=> L-Glutamate + 5-Oxopentanoate  (cytosol)

4. 2 aminoadipate transaminase (AATA), EC 2.6.1.39
   L-Glutamate + 2 Oxoadipate <=> 2-Oxoglutarate + L 2 Aminoadipate  (cytosol)

5. Glutarate-semialdehyde:NAD+ oxidoreductase (OXPTNDH), EC 1.2.1.20
   H2O + NAD+ + 5-Oxopentanoate => 2 H+ + NADH + Glutarate  (cytosol)
   Genes: WP_087937637.1 or WP_092788212.1

6. Glutaryl-CoA synthetase (GLCOAS), EC 6.2.1.6
   ATP + CoA + Glutarate => ADP + Phosphate + Glutaryl-CoA  (cytosol)
   Genes: WP_087941291.1

7. Glutaryl-CoA dehydrogenase (citosol) (GLUTCOADHc), EC 1.3.99.7
   FAD + H+ + Glutaryl-CoA => Crotonoyl-CoA + CO2 + FADH2  (cytosol)
   Genes: WP_092789401.1

8. Lysine racemase (LYSRC), EC 5.1.1.9
   L-Lysine <=> D-Lysine  (cytosol)

9. D Lysinepyruvate aminotransferase (DLYSPYRAT)
   Pyruvate + D-Lysine <=> D-Alanine + 6-Amino-2-oxohexanoate  (cytosol)

10. PPD2CSPp spontaneous cyclization reaction (AOXHEXCYCL)
   6-Amino-2-oxohexanoate <=> H2O + Delta1-Piperideine-2-carboxylate  (cytosol)

11. L PipecolateNADP 2 oxidoreductase (1PPDCRc), EC 1.5.1.21
   H+ + NADPH + Delta1-Piperideine-2-carboxylate => NADP+ + L-Pipecolate  (cytosol)

12. L Pipecolateoxygen 1 6 oxidoreductase (LPCOXc), EC 1.5.3.7
   O2 + L-Pipecolate => H+ + Hydrogen peroxide + 2,3,4,5-Tetrahydropyridine-2-carboxylate  (cytosol)
   Genes: WP_092788534.1

13. AAPSAS (AADSACYCL), EC 1.2.1.31, 1.4.1.18
   H+ + H2O + 2,3,4,5-Tetrahydropyridine-2-carboxylate <=> L 2 Aminoadipate 6 semialdehyde  (cytosol)

14. L-aminoadipate-semialdehyde dehydrogenase (NADH) (AASAD3), EC 1.2.1.31
   H2O + NAD+ + L 2 Aminoadipate 6 semialdehyde => 2 H+ + NADH + L 2 Aminoadipate  (cytosol)
   Genes: WP_092792152.1

15. 2 Oxoadipatelipoamde 2 oxidoreductase decarboxylating and acceptor succinylating (OXOADLR), EC 1.2.4.2
   H+ + 2 Oxoadipate + Lipoamide => CO2 + S-Glutaryldihydrolipoamide  (cytosol)
   Genes: WP_092791983.1

16. Glutaryl CoAdihydrolipoamide S succinyltransferase (GLCOASYNT), EC 2.3.1.61
   CoA + S-Glutaryldihydrolipoamide => Dihydrolipoamide + Glutaryl-CoA  (cytosol)
   Genes: WP_092791981.1

Genes: WP_092792152.1, WP_092792166.1, WP_087941291.1, WP_092791981.1, WP_092789401.1, WP_092788534.1, WP_092791367.1, WP_092791983.1, WP_087937637.1, WP_092788212.1